One subsystem of Gut microbiome atlas model msp_0417, a genome-scale metabolic model of unclassified Alistipes (metagenomic species pangenome msp_0417): 8 reactions.
The model file names no subsystems; reactions are grouped by the subsystem or pathway that their identifiers have in BiGG, VMH, KEGG or MetaCyc, so a group may be only a fragment of its pathway.

reaction | equation | compartment | EC | gene rule | PMID
Propinol adenylate:CoA ligase (AMP-forming) | CoA + Propionyladenylate -> AMP + Propionyl-CoA | cytosol | 6.2.1.1, 6.2.1.17 | - | -
Propanoyl-CoA:(acceptor) 2,3-oxidoreductase | Propionyl-CoA + Electron-transferring flavoprotein <-> Acrylyl-CoA + Reduced electron-transferring flavoprotein | cytosol | 1.3.99.3 | - | -
2-oxobutanoate:ferredoxin 2-oxidoreductase (CoA-propanoylating) | CoA + 2-Oxobutyrate + 2 Oxidizedferredoxin <-> CO2 + 2 H+ + Propionyl-CoA + 2 Reducedferredoxin | cytosol | 1.2.7.1, 1.2.7.2 | - | -
Glycerone-phosphate phospho-lyase | Glycerone-phosphate -> Phosphate + H+ + 2-Oxopropanal | cytosol | 4.2.3.3 | - | -
aldose reductase (methylglyoxal) | NADPH + H+ + 2-Oxopropanal -> NADP + Acetol | cytosol | 1.1.1.- | - | -
ATP:acetate phosphotransferase | ADP + Propionyl phosphate -> ATP + H+ + Propionate | cytosol | 2.7.2.1, 2.7.2.15 | - | -
Propanoate:CoA ligase (AMP-forming) | PPi + Propionyladenylate -> ATP + H+ + Propionate | cytosol | 6.2.1.1, 6.2.1.17 | - | -
Acetoacetyl-CoA:acetate CoA-transferase | Acetate + Acetoacetyl-CoA <-> Acetyl-CoA + Acetoacetate | cytosol | 2.8.3.8 | - | -

Subsystem: Propanoate metabolism